L-methionine biosynthesis via salvage pathway in Mycolicibacterium celeriflavum

Class: Amino-acid biosynthesis. Proteins placed by automatic annotation (unreviewed entries).

Sub-pathway: S-methyl-5-thio-alpha-D-ribose 1-phosphate from S-methyl-5'-thioadenosine (phosphorylase route)
Step 1 of 1: S-methyl-5'-thioadenosine phosphorylase (EC 2.4.2.28). Genes: mtnP (MCEL_26520, A0A1X0BPK5)
  S-methyl-5'-thioadenosine + phosphate = 5-(methylsulfanyl)-alpha-D-ribose 1-phosphate + adenine [RHEA:11852]
